One subsystem of Gut microbiome atlas model msp_0796, a genome-scale metabolic model of unclassified Clostridiales 4 (metagenomic species pangenome msp_0796): 4 reactions.
The model file names no subsystems; reactions are grouped by the subsystem or pathway that their identifiers have in BiGG, VMH, KEGG or MetaCyc, so a group may be only a fragment of its pathway.

1. Selenomethionine methanethiol-lyase (deaminating), EC 4.4.1.11
   H2O + Selenomethionine <=> NH3 + 2-Oxobutyrate + Methaneselenol  (cytosol)

2. Selenocystathionine L-homocysteine-lyase (deaminating), EC 4.4.1.8
   H2O + Selenocystathionine => NH3 + Pyruvate + Selenohomocysteine  (cytosol)

3. Hydrogen selenide:NADP+ oxidoreductase, EC 1.8.1.-
   3 NADPH + 3 H+ + Selenite => 3 H2O + 3 NADP + Selenide  (cytosol)

4. ATP:selenide, water phosphotransferase, EC 2.7.9.3
   H2O + ATP + Selenide <=> Phosphate + AMP + 2 H+ + Selenophosphate  (cytosol)

Subsystem: Selenocompound metabolism